Drug metabolism - other enzymes - Pseudonaja textilis (eastern brown snake)
KEGG pathway ptex00983
Organism: Pseudonaja textilis (eastern brown snake) (Eukaryotes > Animals > Reptiles > Squamata)
Derived from the reference map by orthology, which does not show that the pathway is active here.
Class: Metabolism > Xenobiotics biodegradation and metabolism

[Reactions]
Capecitabine (JAN/USP/INN) => 5'-Deoxy-5-fluorocytidine. Capecitabine + H2O <=> 5'-Deoxy-5-fluorocytidine + 1-Pentanol + CO2 (R08220, EC 3.1.1.1). Catalysed by carboxylesterase 1: 113445341; carboxylesterase 2: 113445339.
5'-Deoxy-5-fluorocytidine => Doxifluridine (JP19/INN). 5'-Deoxy-5-fluorocytidine + H2O <=> 5'-Deoxy-5-fluorouridine + Ammonia (R08221, EC 3.5.4.5). Catalysed by cytidine deaminase: CDA (113449774).
Doxifluridine (JP19/INN) => Fluorouracil (JP19/USP/INN). 5'-Deoxy-5-fluorouridine + Orthophosphate <=> 5-FU + 5-Deoxyribose-1-phosphate (R08222, EC 2.4.2.4). Catalysed by thymidine phosphorylase: TYMP (113452201).
5,6-Dihydro-5-fluorouracil => alpha-Fluoro-beta-ureidopropionic acid. 5,6-Dihydro-5-fluorouracil + H2O <=> alpha-Fluoro-beta-ureidopropionic acid (R08227, EC 3.5.2.2). Catalysed by dihydropyrimidinase: DPYS (113438352).
alpha-Fluoro-beta-ureidopropionic acid => alpha-Fluoro-beta-alanine. alpha-Fluoro-beta-ureidopropionic acid + H2O <=> alpha-Fluoro-beta-alanine + CO2 + Ammonia (R08228, EC 3.5.1.6). Catalysed by beta-ureidopropionase: UPB1 (113447064).
Fluorouracil (JP19/USP/INN) <=> 5-Fluorouridine. 5-FU + alpha-D-Ribose 1-phosphate <=> 5-Fluorouridine + Orthophosphate (R08229, EC 2.4.2.3). Catalysed by uridine phosphorylase: UPP2 (113434140), UPP1 (113437378).
5-Fluorouridine => 5-Fluorouridine monophosphate. 5-Fluorouridine + ATP <=> 5-Fluorouridine monophosphate + ADP (R08232, EC 2.7.1.48). Catalysed by uridine kinase: UCKL1 (113434278), 113441481, UCK1 (113443941).
5-Fluorouridine monophosphate => 5-Fluorouridine diphosphate. ATP + 5-Fluorouridine monophosphate <=> ADP + 5-Fluorouridine diphosphate (R11891, EC 2.7.4.14). Catalysed by UMP-CMP kinase: CMPK1 (113440589).
5-Fluorouridine diphosphate => 5-Fluorodeoxyuridine diphosphate. 5-Fluorodeoxyuridine diphosphate + Thioredoxin disulfide + H2O <=> 5-Fluorouridine diphosphate + Thioredoxin (R11893, EC 1.17.4.1). Catalysed by ribonucleoside-diphosphate reductase subunit M1: RRM1 (113450433); ribonucleoside-diphosphate reductase subunit M2: RRM2 (113455242), RRM2B (113438235).
5-Fluorodeoxyuridine diphosphate => 5-Fluorodeoxyuridine triphosphate. ATP + 5-Fluorodeoxyuridine diphosphate <=> ADP + 5-Fluorodeoxyuridine triphosphate (R11895, EC 2.7.4.6). Catalysed by nucleoside-diphosphate kinase: NME7 (113451052), NME6 (113454339), NME4 (113454413), 113454417, 113437089, NME3 (113438712).
5-Fluorodeoxyuridine triphosphate => 5-Fluorodeoxyuridine monophosphate. 5-Fluorodeoxyuridine triphosphate + H2O <=> 5-Fluorodeoxyuridine monophosphate + Diphosphate (R11896, EC 3.6.1.23). Catalysed by dUTP diphosphatase: DUT (113442252).
5-Fluorodeoxyuridine monophosphate => 5-Fluorodeoxyuridine diphosphate. ATP + 5-Fluorodeoxyuridine monophosphate <=> ADP + 5-Fluorodeoxyuridine diphosphate (R11892, EC 2.7.4.14). Catalysed by UMP-CMP kinase: CMPK1.
5-Fluorouridine diphosphate => 5-Fluorouridine triphosphate. ATP + 5-Fluorouridine diphosphate <=> ADP + 5-Fluorouridine triphosphate (R11894, EC 2.7.4.6). Catalysed by nucleoside-diphosphate kinase: NME7, NME6, NME4, 113454417, 113437089, NME3.
Fluorouracil (JP19/USP/INN) <=> Floxuridine (USP/INN). 5-FU + 2-Deoxy-D-ribose 1-phosphate <=> 5-Fluorodeoxyuridine + Orthophosphate (R08230, EC 2.4.2.4). Catalysed by thymidine phosphorylase: TYMP.
Floxuridine (USP/INN) => 5-Fluorodeoxyuridine monophosphate. 5-Fluorodeoxyuridine + ATP <=> 5-Fluorodeoxyuridine monophosphate + ADP (R08233, EC 2.7.1.21). Catalysed by thymidine kinase: TK2 (113445155), TK1 (113437055).
Fluorouracil (JP19/USP/INN) => 5-Fluorouridine monophosphate. 5-FU + 5-Phospho-alpha-D-ribose 1-diphosphate <=> 5-Fluorouridine monophosphate + Diphosphate (R08231, EC 2.4.2.10). Catalysed by uridine monophosphate synthetase: UMPS (113441173).
Mercaptopurine (INN) => 6-Thiourate. 6-Mercaptopurine + 2 H2O + 2 Oxygen <=> 6-Thiourate + 2 Hydrogen peroxide (R08235, EC 1.17.3.2). Catalysed by xanthine dehydrogenase/oxidase: XDH (113433211).
Mercaptopurine (INN) => 6-Methylmercaptopurine. 6-Mercaptopurine + S-Adenosyl-L-methionine <=> 6-Methylmercaptopurine + S-Adenosyl-L-homocysteine (R08236, EC 2.1.1.67). Catalysed by thiopurine S-methyltransferase: TPMT (113435599).
6-Methylmercaptopurine => 6-Methylthiopurine 5'-monophosphate ribonucleotide. 6-Methylmercaptopurine + 5-Phospho-alpha-D-ribose 1-diphosphate <=> 6-Methylthiopurine 5'-monophosphate ribonucleotide + Diphosphate (R08238, EC 2.4.2.8). Catalysed by hypoxanthine phosphoribosyltransferase: HPRT1 (113446755).
Mercaptopurine (INN) => 6-Thioinosine-5'-monophosphate. 6-Mercaptopurine + 5-Phospho-alpha-D-ribose 1-diphosphate <=> 6-Thioinosine-5'-monophosphate + Diphosphate (R08237, EC 2.4.2.8). Catalysed by hypoxanthine phosphoribosyltransferase: HPRT1.
6-Thioinosine-5'-monophosphate => 6-Methylthiopurine 5'-monophosphate ribonucleotide. 6-Thioinosine-5'-monophosphate + S-Adenosyl-L-methionine <=> 6-Methylthiopurine 5'-monophosphate ribonucleotide + S-Adenosyl-L-homocysteine (R08239, EC 2.1.1.67). Catalysed by thiopurine S-methyltransferase: TPMT.
6-Thioinosine-5'-monophosphate => 6-Thioxanthine 5'-monophosphate. 6-Thioinosine-5'-monophosphate + NAD+ + H2O <=> 6-Thioxanthine 5'-monophosphate + NADH + H+ (R08240, EC 1.1.1.205). Catalysed by IMP dehydrogenase: IMPDH2 (113447664).
6-Thioxanthine 5'-monophosphate => 6-Thioguanosine monophosphate. 6-Thioxanthine 5'-monophosphate + ATP + L-Glutamine + H2O <=> 6-Thioguanosine monophosphate + AMP + Diphosphate + L-Glutamate (R08244, EC 6.3.5.2). Catalysed by GMP synthase (glutamine-hydrolysing): GMPS (113439821).
6-Thioguanosine monophosphate => 6-Methylthioguanosine monophosphate. 6-Thioguanosine monophosphate + S-Adenosyl-L-methionine <=> 6-Methylthioguanosine monophosphate + S-Adenosyl-L-homocysteine (R08246, EC 2.1.1.67). Catalysed by thiopurine S-methyltransferase: TPMT.
6-Mercaptopurine ribonucleoside triphosphate => 6-Thioinosine-5'-monophosphate. 6-Mercaptopurine ribonucleoside triphosphate + H2O <=> 6-Thioinosine-5'-monophosphate + Diphosphate (R08243, EC 3.6.1.66). Catalysed by XTP/dITP diphosphohydrolase: ITPA (113438138).
Tioguanine (INN) => 6-Thioguanosine monophosphate. Thioguanine + 5-Phospho-alpha-D-ribose 1-diphosphate <=> 6-Thioguanosine monophosphate + Diphosphate (R08245, EC 2.4.2.8). Catalysed by hypoxanthine phosphoribosyltransferase: HPRT1.
Isoniazid (JP19/USP/INN) => N-Acetylisoniazid. Acetyl-CoA + Isoniazid <=> CoA + N-Acetylisoniazid (R08248, EC 2.3.1.5). Catalysed by arylamine N-acetyltransferase: 113445044.
N-Acetylisoniazid => Isonicotinic acid + Acetylhydrazine. N-Acetylisoniazid + H2O <=> Acetylhydrazine + Isonicotinic acid (R08249, EC 3.1.1.1). Catalysed by carboxylesterase 1: 113445341.
Acetylhydrazine => N,N'-Diacetylhydrazine. Acetyl-CoA + Acetylhydrazine <=> CoA + N,N'-Diacetylhydrazine (R08250, EC 2.3.1.5). Catalysed by arylamine N-acetyltransferase: 113445044.
Hydrazine => Acetylhydrazine. Acetyl-CoA + Hydrazine <=> CoA + Acetylhydrazine (R11902, EC 2.3.1.5). Catalysed by arylamine N-acetyltransferase: 113445044.
Hepatotoxins => R-S-Glutathione. Hepatotoxins + Glutathione <=> R-S-Glutathione (R11905, EC 2.5.1.18). Catalysed by glutathione S-transferase: GSTO1 (113439090), MGST1 (113444706), 113440686, 113440709, 113447069, 113447101, 113453893, 113453894, MGST3 (113438167), 113432927, 113432929, 113432930; glutathione S-transferase P: GSTP1 (113450209).
Isoniazid (JP19/USP/INN) => Hydrazine + Isonicotinic acid. Isoniazid + H2O <=> Isonicotinic acid + Hydrazine (R08251, EC 3.1.1.1). Catalysed by carboxylesterase 1: 113445341.
Irinotecan (INN) => SN-38. Irinotecan + H2O <=> SN-38 + 1,4'-Bipiperidine-1'-carboxylic acid (R08255, EC 3.1.1.1). Catalysed by carboxylesterase 1: 113445341; carboxylesterase 2: 113445339.
SN-38 => SN38 glucuronide. SN-38 + UDP-glucuronate <=> SN38 glucuronide + UDP (R08259, EC 2.4.1.17). Catalysed by glucuronosyltransferase: UGT1A1 (113440946), 113448801.
SN38 glucuronide => SN-38. SN38 glucuronide + H2O <=> SN-38 + D-Glucuronate (R08260, EC 3.2.1.31). Catalysed by beta-glucuronidase: GUSB (113441562).
NPC => SN-38. NPC + H2O <=> SN-38 + 4-Amino-1-piperidinecarboxylic acid (R08258, EC 3.1.1.1). Catalysed by carboxylesterase 1: 113445341; carboxylesterase 2: 113445339.
Isoniazid (JP19/USP/INN) => Isonicotinoyl radical. Isoniazid + Hydrogen peroxide <=> Isonicotinoyl radical + Diimine + 2 H2O (R11906, EC 1.11.2.2). Catalysed by myeloperoxidase: 113441577.

[Compounds on the reference map, across all species]
NAD+; NADP+; R-S-Glutathione; 6-Mercaptopurine; 5-Fluorodeoxyuridine monophosphate; 6-Thioinosine-5'-monophosphate; Hydrazine; Fluoroacetate; Azathioprine; Isoniazid; Isonicotinic acid; Acetylhydrazine; N-Acetylisoniazid; Thioguanine; 5-FU; SN-38; SN38 glucuronide; 5-Fluorodeoxyuridine; Capecitabine; Tegafur; 5'-Deoxy-5-fluorouridine; Carmofur; APC; NPC; 6-Thiourate; 6-Methylmercaptopurine; 6-Methylthiopurine 5'-monophosphate ribonucleotide; 6-Mercaptopurine ribonucleoside 5'-diphosphate; 6-Mercaptopurine ribonucleoside triphosphate; 6-Thioxanthine 5'-monophosphate; 6-Thioguanosine monophosphate; 6-Methylthioguanosine monophosphate; 1-Methyl-4-nitroimidazole; N,N'-Diacetylhydrazine; Isonicotinylglycine; Isoniazid pyruvate; Isoniazid alpha-ketoglutaric acid; 5,6-Dihydro-5-fluorouracil; alpha-Fluoro-beta-ureidopropionic acid; alpha-Fluoro-beta-alanine; 5-Fluorouridine; 5-Fluorouridine monophosphate; 5'-Deoxy-5-fluorocytidine; Irinotecan; 5-Fluorouridine diphosphate; 5-Fluorouridine triphosphate; 5-Fluorodeoxyuridine diphosphate; 5-Fluorodeoxyuridine triphosphate; Isonicotinoyl radical; Hepatotoxins; Isonicotinoyl-NAD adduct; Isonicotinoyl-NADP adduct
